Protein homeostasis > proteolysis > metallopeptidase activities > M48 families > zinc metalloprotease (OMA1)
Allium sativum, MapMan bin assignment (PLAZA 5.0)

Identifier: 19.4.5.5.3
Parent bin: Protein homeostasis > proteolysis > metallopeptidase activities > M48 families

Genes assigned to this bin (5):
- Asa0G00850
- Asa6G00164
- Asa6G00997
- Asa6G05535
- Asa8G06264
